Complex: Predicted complex POMC-TSPAN11-ULBP1
Organism: Homo sapiens
Complex Portal accession: CPX-12856

Components:
1. TSPAN11 (Tetraspanin-11, UniProt A1L157)
2. POMC (Pro-opiomelanocortin, UniProt P01189)
3. ULBP1 (UL16-binding protein 1, UniProt Q9BZM6)

hu.MAP: huMAP3_09732.1
Evidence: machine learning method evidence used in automatic assertion (ECO:0008004)